Organism: Mycolicibacterium mucogenicum DSM 44124. Proteins placed by automatic annotation (unreviewed entries).

Member. Genes: C1S78_012500 (A0A8H2JC90)
  1,2-di-(9Z-octadecenoyl)-sn-glycero-3-cytidine-5'-diphosphate + 1D-myo-inositol 3-phosphate = 1,2-di-(9Z-octadecenoyl)-sn-glycero-3-phospho-(1D-myo-inositol-3-phosphate) + CMP + H(+) [RHEA:61216]
  a CDP-1,2-diacyl-sn-glycerol + 1D-myo-inositol 3-phosphate = a 1,2-diacyl-sn-glycero-3-phospho-(1D-myo-inositol-3-phosphate) + CMP + H(+) [RHEA:60504]

Pathway: phosphatidylinositol phosphate biosynthesis (phospholipid metabolism) in Mycolicibacterium mucogenicum DSM 44124.
